L-methionine biosynthesis via salvage pathway in Paenibacillus antarcticus

Class: Amino-acid biosynthesis. Proteins placed by automatic annotation (unreviewed entries).

Sub-pathway: S-methyl-5-thio-alpha-D-ribose 1-phosphate from S-methyl-5'-thioadenosine (hydrolase route)
Step 2 of 2: S-methyl-5-thioribose kinase (EC 2.7.1.100). Genes: mtnK (PBAT_16525, A0A168LTZ0)
  5-(methylsulfanyl)-D-ribose + ATP = 5-(methylsulfanyl)-alpha-D-ribose 1-phosphate + ADP + H(+) [RHEA:22312]

Sub-pathway: L-methionine from S-methyl-5-thio-alpha-D-ribose 1-phosphate
Step 1 of 6: S-methyl-5-thioribose-1-phosphate isomerase (EC 5.3.1.23). Genes: mtnA (PBAT_16520, A0A168LTW3)
  5-(methylsulfanyl)-alpha-D-ribose 1-phosphate = 5-(methylsulfanyl)-D-ribulose 1-phosphate [RHEA:19989]
Step 2 of 6: methylthioribulose 1-phosphate dehydratase (EC 4.2.1.109). Genes: mtnB (PBAT_09250, A0A168PK61)
  5-(methylsulfanyl)-D-ribulose 1-phosphate = 5-methylsulfanyl-2,3-dioxopentyl phosphate + H2O [RHEA:15549]
Step 4 of 6: 2-hydroxy-3-keto-5-methylthiopentenyl-1-phosphate phosphatase (EC 3.1.3.87). Genes: mtnX (PBAT_09245, A0A168PK49)
  2-hydroxy-5-methylsulfanyl-3-oxopent-1-enyl phosphate + H2O = 1,2-dihydroxy-5-(methylsulfanyl)pent-1-en-3-one + phosphate [RHEA:14481]
Step 5 of 6: acireductone dioxygenase (Ni(2+)-requiring) (EC 1.13.11.53); acireductone dioxygenase (Fe(2+)-requiring) (EC 1.13.11.54). Genes: mtnD (PBAT_22215, A0A168JYB6)
  1,2-dihydroxy-5-(methylsulfanyl)pent-1-en-3-one + O2 = 3-(methylsulfanyl)propanoate + CO + formate + 2 H(+) [RHEA:14161]
  1,2-dihydroxy-5-(methylsulfanyl)pent-1-en-3-one + O2 = 4-methylsulfanyl-2-oxobutanoate + formate + 2 H(+) [RHEA:24504]

Not placed at a step:
Other members. Genes: PBAT_10820 (A0A168PCK5)
